A KEGG organism pathway
Organism: Carnobacterium divergens (Prokaryotes > Bacteria > Bacilli > Carnobacterium)
Projected from a reference pathway through KEGG orthologs, so not all of it need apply to this organism.

## Reactions
  Dihydropteroate => Dihydrofolate. ATP + Dihydropteroate + L-Glutamate <=> ADP + Orthophosphate + Dihydrofolate (R02237, EC 6.3.2.12, 6.3.2.17). Catalysed by dihydrofolate synthase / folylpolyglutamate synthase: BFC22_08825.
  Dihydrofolate <=> Tetrahydrofolate. Tetrahydrofolate + NAD+ <=> Dihydrofolate + NADH + H+ (R00936, EC 1.5.1.3). Catalysed by dihydrofolate reductase: BFC22_07620.
  Dihydrofolate <=> Tetrahydrofolate. Tetrahydrofolate + NADP+ <=> Dihydrofolate + NADPH + H+ (R00939, EC 1.5.1.3). Catalysed by dihydrofolate reductase: BFC22_07620.
  Dihydrofolate <=> Folate. Dihydrofolate + NAD+ <=> Folate + NADH + H+ (R02235, EC 1.5.1.3). Catalysed by dihydrofolate reductase: BFC22_07620.
  Folate => Tetrahydrofolate. Tetrahydrofolate + 2 NAD+ <=> Folate + 2 NADH + 2 H+ (R00937, EC 1.5.1.3). Catalysed by dihydrofolate reductase: BFC22_07620.
  Tetrahydrofolate <=> THF-L-glutamate. ATP + Tetrahydrofolate + L-Glutamate <=> ADP + Orthophosphate + THF-L-glutamate (R00942, EC 6.3.2.17). Catalysed by dihydrofolate synthase / folylpolyglutamate synthase: BFC22_08825.
  Folate => Tetrahydrofolate. Tetrahydrofolate + 2 NADP+ <=> Folate + 2 NADPH + 2 H+ (R00940, EC 1.5.1.3). Catalysed by dihydrofolate reductase: BFC22_07620.
  Dihydrofolate <=> Folate. Dihydrofolate + NADP+ <=> Folate + NADPH + H+ (R02236, EC 1.5.1.3). Catalysed by dihydrofolate reductase: BFC22_07620.
  7,8-Dihydrobiopterin => Tetrahydrobiopterin. Tetrahydrobiopterin + NADP+ <=> 7,8-Dihydrobiopterin + NADPH + H+ (R11765, EC 1.5.1.3). Catalysed by dihydrofolate reductase: BFC22_07620.
  THF-polyglutamate <=> THF-polyglutamate. ATP + THF-polyglutamate(n) + L-Glutamate <=> ADP + Orthophosphate + THF-polyglutamate(n+1) (R04241, EC 6.3.2.17). Catalysed by dihydrofolate synthase / folylpolyglutamate synthase: BFC22_08825.

The pathway described above: Folate biosynthesis - Carnobacterium divergens
KEGG pathway cdj00790
Class: Metabolism > Metabolism of cofactors and vitamins
